UDP-N-acetyl-alpha-D-glucosamine biosynthesis in Glacieibacterium arshaanense

Class: Nucleotide-sugar biosynthesis. Proteins placed by automatic annotation (unreviewed entries).

Sub-pathway: UDP-N-acetyl-alpha-D-glucosamine from N-acetyl-alpha-D-glucosamine 1-phosphate
Step 1 of 1: UDP-N-acetylglucosamine diphosphorylase (EC 2.7.7.23); glucosamine-1-phosphate N-acetyltransferase (EC 2.3.1.157). Genes: glmU (EUV02_04135, A0A4Y9ERD4)
  N-acetyl-alpha-D-glucosamine 1-phosphate + UTP + H(+) = UDP-N-acetyl-alpha-D-glucosamine + diphosphate [RHEA:13509]
  alpha-D-glucosamine 1-phosphate + acetyl-CoA = N-acetyl-alpha-D-glucosamine 1-phosphate + CoA + H(+) [RHEA:13725]
